Organism: Vibrio celticus. Proteins placed by automatic annotation (unreviewed entries).

Sub-pathway: L-ornithine from N(2)-acetyl-L-ornithine (linear)
Step 1 of 1: acetylornithine deacetylase (EC 3.5.1.16). Genes: argE (VCE7224_02324, A0A1C3JEN0)
  N(2)-acetyl-L-ornithine + H2O = L-ornithine + acetate [RHEA:15941]

Sub-pathway: N(2)-acetyl-L-ornithine from L-glutamate
Step 1 of 4: amino-acid N-acetyltransferase (EC 2.3.1.1). Genes: argA (VCE7224_02025, A0A1C3JDV3)
  L-glutamate + acetyl-CoA = N-acetyl-L-glutamate + CoA + H(+) [RHEA:24292]
Step 2 of 4: acetylglutamate kinase (EC 2.7.2.8). Genes: argB (VCE7224_02322, A0A1C3JEK6)
  N-acetyl-L-glutamate + ATP = N-acetyl-L-glutamyl 5-phosphate + ADP [RHEA:14629]
Step 3 of 4: N-acetyl-gamma-glutamyl-phosphate reductase (EC 1.2.1.38). Genes: argC (VCE7224_02323, A0A1C3JEU1)
  N-acetyl-L-glutamate 5-semialdehyde + phosphate + NADP(+) = N-acetyl-L-glutamyl 5-phosphate + NADPH + H(+) [RHEA:21588]
Step 4 of 4: acetylornithine transaminase (EC 2.6.1.11). Genes: aruC (VCE7224_02300, A0A1C3JEI7)
  N(2)-acetyl-L-ornithine + 2-oxoglutarate = N-acetyl-L-glutamate 5-semialdehyde + L-glutamate [RHEA:18049]

Sub-pathway: carbamoyl phosphate from bicarbonate
Step 1 of 1: carbamoyl-phosphate synthase (glutamine-hydrolyzing) (EC 6.3.5.5). Genes: carA (VCE7224_01576, A0A1C3JCK4)
  hydrogencarbonate + L-glutamine + 2 ATP + H2O = carbamoyl phosphate + L-glutamate + 2 ADP + phosphate + 2 H(+) [RHEA:18633]
  L-glutamine + H2O = L-glutamate + NH4(+) [RHEA:15889]
Step 1 of 1: carbamoyl-phosphate synthase (glutamine-hydrolyzing) (EC 6.3.5.5); carbamoyl-phosphate synthase (ammonia) (EC 6.3.4.16). Genes: carB (VCE7224_01575, A0A1C3JCH4)
  hydrogencarbonate + L-glutamine + 2 ATP + H2O = carbamoyl phosphate + L-glutamate + 2 ADP + phosphate + 2 H(+) [RHEA:18633]
  hydrogencarbonate + NH4(+) + 2 ATP = carbamoyl phosphate + 2 ADP + phosphate + 2 H(+) [RHEA:18029]

Sub-pathway: L-arginine from L-ornithine and carbamoyl phosphate
Step 2 of 3: argininosuccinate synthase (EC 6.3.4.5). Genes: argG (VCE7224_02321, A0A1C3JEP7)
  L-citrulline + L-aspartate + ATP = 2-(N(omega)-L-arginino)succinate + AMP + diphosphate + H(+) [RHEA:10932]
Step 3 of 3: argininosuccinate lyase (EC 4.3.2.1). Genes: argH (VCE7224_02320, A0A1C3JEK4)
  2-(N(omega)-L-arginino)succinate = fumarate + L-arginine [RHEA:24020]

Not placed at a step:
Other members. Genes: argR_1 (VCE7224_01677, A0A1C3JCX3), argR_2 (VCE7224_03448, A0A1C3JHN9)

Pathway: L-arginine biosynthesis (amino-acid biosynthesis) in Vibrio celticus.
